EMBL GEMs Thiobacillus thioparus DSM 505: Methionine Metabolism
Organism: Thiobacillus thioparus DSM 505
11 reactions and 12 genes.
The model file names no subsystems; reactions are grouped by the subsystem or pathway that their identifiers have in BiGG, VMH, KEGG or MetaCyc, so a group may be only a fragment of its pathway.

reaction | equation | compartment | EC | gene rule | PMID
HSST: Homoserine O-succinyltransferase | L-Homoserine + Succinyl-CoA → CoA + O-Succinyl-L-homoserine | cytosol | 2.3.1.46 | WP_018508981.1 | -
SHSL2r: O-succinylhomoserine lyase (H2S) | Hydrogen sulfide + O-Succinyl-L-homoserine → H+ + L-Homocysteine + Succinate | cytosol | 2.5.1.48 | - | -
AHCi: Adenosylhomocysteinase | S-Adenosyl-L-homocysteine + H2O ⇌ Adenosine + L-Homocysteine | cytosol | 3.3.1.1 | WP_018507253.1 | -
METS: Methionine synthase | 5-Methyltetrahydrofolate + L-Homocysteine → H+ + L-Methionine + 5,6,7,8-Tetrahydrofolate | cytosol | 2.1.1.13 | WP_018507001.1 or WP_026240926.1 | -
METAT: Methionine adenosyltransferase | ATP + H2O + L-Methionine → S-Adenosyl-L-methionine + Phosphate + Diphosphate | cytosol | 2.5.1.6 | WP_018507254.1 or WP_018507466.1 | -
CYTOM: Cytosine 5 methyltransferase | S-Adenosyl-L-methionine + Cytosine ⇌ S-Adenosyl-L-homocysteine + H+ + 5-Methylcytosine | cytosol | 2.1.1.37 | - | -
METOX1s: Methionine oxidation (spontaneous) | Hydrogen peroxide + L-Methionine → H2O + L-Methionine Sulfoxide | cytosol | - | none (spontaneous) | -
METSOXR1: L-methionine-S-oxide reductase | L-Methionine Sulfoxide + Reduced thioredoxin → H2O + L-Methionine + Oxidized thioredoxin | cytosol | 1.8.4.14 | WP_018507394.1 or WP_018507663.1 or (WP_018076670.1 and WP_018507663.1) or (WP_018507109.1 and WP_018507663.1) | -
METOX2s: Methionine oxidation 2 (spontaneous) | Hydrogen peroxide + L-Methionine → H2O + L-methionine-R-sulfoxide | cytosol | - | none (spontaneous) | -
METSOXR2: L-methionine-R-sulfoxide reductase | L-methionine-R-sulfoxide + Reduced thioredoxin → H2O + L-Methionine + Oxidized thioredoxin | cytosol | 1.8.4.14 | WP_018507393.1 or WP_018507394.1 or (WP_018076670.1 and WP_018507393.1) or (WP_018076670.1 and WP_018508285.1) or (WP_018507109.1 and WP_018507393.1) or (WP_018507109.1 and WP_018508285.1) | -
METS_1: METS | 5-Methyltetrahydrofolate + L-Homocysteine → L-Methionine + 5,6,7,8-Tetrahydrofolate | cytosol | 2.1.1.13 | WP_018507001.1 or WP_026240926.1 | -

Genes: WP_018507253.1, WP_018508981.1, WP_018507254.1, WP_018507466.1, WP_018507001.1, WP_026240926.1, WP_018507394.1, WP_018507663.1, WP_018076670.1, WP_018507109.1, WP_018507393.1, WP_018508285.1